Organism: Physcomitrium patens
Source: MapMan bin assignment (PLAZA 5.0)

Subgroup 1 (37):
- LOC112273663 (uncharacterized LOC112273663)
- LOC112274033 (uncharacterized LOC112274033)
- LOC112275468 (uncharacterized LOC112275468)
- LOC112276451 (uncharacterized LOC112276451)
- LOC112278317 (uncharacterized LOC112278317)
- LOC112278470 (uncharacterized LOC112278470)
- LOC112278489 (uncharacterized LOC112278489)
- LOC112278723
- LOC112279136 (uncharacterized LOC112279136)
- LOC112279208
- LOC112279497 (uncharacterized LOC112279497)
- LOC112280083 (uncharacterized LOC112280083)
- LOC112280161 (uncharacterized LOC112280161)
- LOC112280333
- LOC112280583
- LOC112281302 (uncharacterized LOC112281302)
- LOC112282291 (uncharacterized LOC112282291)
- LOC112283423 (uncharacterized LOC112283423)
- LOC112284216
- LOC112285107 (uncharacterized LOC112285107)
- LOC112285418 (uncharacterized LOC112285418)
- LOC112286055
- LOC112287203
- LOC112288489 (uncharacterized LOC112288489)
- LOC112288934 (uncharacterized LOC112288934)
- LOC112288935 (uncharacterized LOC112288935)
- LOC112289235 (uncharacterized LOC112289235)
- LOC112290631
- LOC112290668 (uncharacterized LOC112290668)
- LOC112291195 (uncharacterized LOC112291195)
- LOC112291678
- LOC112294170
- LOC112295882 (uncharacterized LOC112295882)
- Pp3c22_12880
- Pp3c26_5090
- Pp3c26_5095
- Pp3c4_15559

Subgroup 2 (3):
LOC112278727, LOC112285105, LOC112285819

MapMan bin: RNA biosynthesis > transcriptional regulation > WRKY transcription factor activity
Identifier: 15.5.22
Parent bin: RNA biosynthesis > transcriptional regulation
Child terms with annotated genes: RNA biosynthesis > transcriptional regulation > WRKY transcription factor activity > transcription factor (WRKY) (37); RNA biosynthesis > transcriptional regulation > WRKY transcription factor activity > WRKY-regulatory transcriptional co-factor (VQ) (3)
